L-asparagine biosynthesis in Canicola haemoglobinophilus

Class: Amino-acid biosynthesis. Proteins placed by automatic annotation (unreviewed entries).

Sub-pathway: L-asparagine from L-aspartate (ammonia route)
Step 1 of 1: aspartate--ammonia ligase (EC 6.3.1.1). Genes: asnA (NCTC1659_00616, A0A1V4AYS6)
  L-aspartate + NH4(+) + ATP = L-asparagine + AMP + diphosphate + H(+) [RHEA:11372]
